Organism: Citrus sinensis
Source: PlantRegMap
Method: promoter scan with the factor's binding motif, no further support

Genes with the motif in their promoter (383):
orange1.1g000108m.g, orange1.1g000366m.g, orange1.1g000482m.g, orange1.1g000588m.g, orange1.1g000816m.g, orange1.1g000933m.g, orange1.1g001075m.g, orange1.1g001166m.g, orange1.1g001167m.g, orange1.1g001310m.g, orange1.1g001503m.g, orange1.1g001574m.g, orange1.1g001602m.g, orange1.1g001744m.g, orange1.1g001939m.g, orange1.1g002213m.g, orange1.1g002248m.g, orange1.1g002828m.g, orange1.1g002900m.g, orange1.1g003059m.g, orange1.1g003061m.g, orange1.1g003148m.g, orange1.1g003175m.g, orange1.1g003176m.g, orange1.1g003265m.g,
orange1.1g003348m.g, orange1.1g003495m.g, orange1.1g003744m.g, orange1.1g003796m.g, orange1.1g003819m.g, orange1.1g003947m.g, orange1.1g004041m.g, orange1.1g004048m.g, orange1.1g004163m.g, orange1.1g004374m.g, orange1.1g004458m.g, orange1.1g004579m.g, orange1.1g004932m.g, orange1.1g005017m.g, orange1.1g005056m.g, orange1.1g005160m.g, orange1.1g005460m.g, orange1.1g005548m.g, orange1.1g005858m.g, orange1.1g005867m.g, orange1.1g006255m.g, orange1.1g006499m.g, orange1.1g007293m.g, orange1.1g007998m.g, orange1.1g008077m.g,
orange1.1g008153m.g, orange1.1g008183m.g, orange1.1g008264m.g, orange1.1g008422m.g, orange1.1g008612m.g, orange1.1g009728m.g, orange1.1g009840m.g, orange1.1g009992m.g, orange1.1g010278m.g, orange1.1g010455m.g, orange1.1g010459m.g, orange1.1g010483m.g, orange1.1g010995m.g, orange1.1g011068m.g, orange1.1g011180m.g, orange1.1g011430m.g, orange1.1g011438m.g, orange1.1g011469m.g, orange1.1g011479m.g, orange1.1g011672m.g, orange1.1g012119m.g, orange1.1g012307m.g, orange1.1g012319m.g, orange1.1g012540m.g, orange1.1g012765m.g,
orange1.1g013096m.g, orange1.1g013155m.g, orange1.1g013181m.g, orange1.1g013257m.g, orange1.1g013421m.g, orange1.1g013479m.g, orange1.1g013595m.g, orange1.1g013633m.g, orange1.1g013758m.g, orange1.1g013888m.g, orange1.1g014297m.g, orange1.1g014397m.g, orange1.1g014729m.g, orange1.1g014755m.g, orange1.1g014822m.g, orange1.1g014837m.g, orange1.1g014888m.g, orange1.1g015306m.g, orange1.1g015342m.g, orange1.1g015417m.g, orange1.1g015439m.g, orange1.1g015568m.g, orange1.1g015582m.g, orange1.1g015680m.g, orange1.1g015778m.g,
orange1.1g016185m.g, orange1.1g016256m.g, orange1.1g016312m.g, orange1.1g016463m.g, orange1.1g016702m.g, orange1.1g016763m.g, orange1.1g017070m.g, orange1.1g017076m.g, orange1.1g017129m.g, orange1.1g017402m.g, orange1.1g017527m.g, orange1.1g017571m.g, orange1.1g017574m.g, orange1.1g017710m.g, orange1.1g017914m.g, orange1.1g018157m.g, orange1.1g018195m.g, orange1.1g018859m.g, orange1.1g018895m.g, orange1.1g019097m.g, orange1.1g019104m.g, orange1.1g019167m.g, orange1.1g019661m.g, orange1.1g019857m.g, orange1.1g019952m.g,
orange1.1g019992m.g, orange1.1g020532m.g, orange1.1g020825m.g, orange1.1g021142m.g, orange1.1g021158m.g, orange1.1g021202m.g, orange1.1g021223m.g, orange1.1g021570m.g, orange1.1g021630m.g, orange1.1g021901m.g, orange1.1g022072m.g, orange1.1g022361m.g, orange1.1g022374m.g, orange1.1g022514m.g, orange1.1g022735m.g, orange1.1g022806m.g, orange1.1g022942m.g, orange1.1g022957m.g, orange1.1g022963m.g, orange1.1g023148m.g, orange1.1g023231m.g, orange1.1g023354m.g, orange1.1g023414m.g, orange1.1g023423m.g, orange1.1g023425m.g,
orange1.1g023584m.g, orange1.1g023693m.g, orange1.1g023737m.g, orange1.1g023809m.g, orange1.1g024207m.g, orange1.1g024421m.g, orange1.1g024584m.g, orange1.1g024726m.g, orange1.1g024816m.g, orange1.1g024941m.g, orange1.1g024981m.g, orange1.1g025198m.g, orange1.1g025319m.g, orange1.1g025617m.g, orange1.1g025709m.g, orange1.1g025867m.g, orange1.1g025878m.g, orange1.1g026012m.g, orange1.1g026285m.g, orange1.1g026479m.g, orange1.1g026517m.g, orange1.1g027053m.g, orange1.1g027374m.g, orange1.1g027679m.g, orange1.1g027687m.g,
orange1.1g027782m.g, orange1.1g027923m.g, orange1.1g028434m.g, orange1.1g028569m.g, orange1.1g028629m.g, orange1.1g028761m.g, orange1.1g028860m.g, orange1.1g028910m.g, orange1.1g029101m.g, orange1.1g029237m.g, orange1.1g029400m.g, orange1.1g029458m.g, orange1.1g029644m.g, orange1.1g029653m.g, orange1.1g029664m.g, orange1.1g029843m.g, orange1.1g029860m.g, orange1.1g029991m.g, orange1.1g030007m.g, orange1.1g030156m.g, orange1.1g030369m.g, orange1.1g030971m.g, orange1.1g031377m.g, orange1.1g031389m.g, orange1.1g031412m.g,
orange1.1g031455m.g, orange1.1g031564m.g, orange1.1g031883m.g, orange1.1g031919m.g, orange1.1g032005m.g, orange1.1g032061m.g, orange1.1g032124m.g, orange1.1g032126m.g, orange1.1g032152m.g, orange1.1g032153m.g, orange1.1g032427m.g, orange1.1g032595m.g, orange1.1g032756m.g, orange1.1g032817m.g, orange1.1g032930m.g, orange1.1g033207m.g, orange1.1g033277m.g, orange1.1g033340m.g, orange1.1g033344m.g, orange1.1g033455m.g, orange1.1g033476m.g, orange1.1g033486m.g, orange1.1g033750m.g, orange1.1g033867m.g, orange1.1g034140m.g,
orange1.1g034270m.g, orange1.1g034318m.g, orange1.1g034330m.g, orange1.1g034371m.g, orange1.1g034561m.g, orange1.1g034647m.g, orange1.1g034663m.g, orange1.1g034799m.g, orange1.1g034970m.g, orange1.1g035075m.g, orange1.1g035215m.g, orange1.1g035234m.g, orange1.1g035312m.g, orange1.1g035347m.g, orange1.1g035774m.g, orange1.1g036001m.g, orange1.1g036019m.g, orange1.1g036044m.g, orange1.1g036200m.g, orange1.1g036209m.g, orange1.1g036222m.g, orange1.1g036256m.g, orange1.1g036511m.g, orange1.1g036834m.g, orange1.1g036872m.g,
orange1.1g036915m.g, orange1.1g037058m.g, orange1.1g037251m.g, orange1.1g037296m.g, orange1.1g037375m.g, orange1.1g037395m.g, orange1.1g037433m.g, orange1.1g037496m.g, orange1.1g037791m.g, orange1.1g037894m.g, orange1.1g037963m.g, orange1.1g037984m.g, orange1.1g038059m.g, orange1.1g038117m.g, orange1.1g038158m.g, orange1.1g038232m.g, orange1.1g038304m.g, orange1.1g038489m.g, orange1.1g038558m.g, orange1.1g038600m.g, orange1.1g038676m.g, orange1.1g038767m.g, orange1.1g038800m.g, orange1.1g038868m.g, orange1.1g039050m.g,
orange1.1g039232m.g, orange1.1g039234m.g, orange1.1g039256m.g, orange1.1g039348m.g, orange1.1g039356m.g, orange1.1g039427m.g, orange1.1g039465m.g, orange1.1g039528m.g, orange1.1g039561m.g, orange1.1g039643m.g, orange1.1g039696m.g, orange1.1g039729m.g, orange1.1g039929m.g, orange1.1g039934m.g, orange1.1g040008m.g, orange1.1g040062m.g, orange1.1g040096m.g, orange1.1g040100m.g, orange1.1g040293m.g, orange1.1g040431m.g, orange1.1g040662m.g, orange1.1g040710m.g, orange1.1g040711m.g, orange1.1g040796m.g, orange1.1g040940m.g,
orange1.1g041070m.g, orange1.1g041083m.g, orange1.1g041094m.g, orange1.1g041146m.g, orange1.1g041379m.g, orange1.1g041477m.g, orange1.1g041504m.g, orange1.1g041557m.g, orange1.1g041601m.g, orange1.1g041616m.g, orange1.1g041826m.g, orange1.1g041849m.g, orange1.1g041856m.g, orange1.1g041881m.g, orange1.1g041954m.g, orange1.1g041957m.g, orange1.1g042232m.g, orange1.1g042970m.g, orange1.1g043044m.g, orange1.1g043191m.g, orange1.1g043316m.g, orange1.1g043412m.g, orange1.1g043430m.g, orange1.1g043431m.g, orange1.1g043494m.g,
orange1.1g043513m.g, orange1.1g043587m.g, orange1.1g043644m.g, orange1.1g043666m.g, orange1.1g043703m.g, orange1.1g043754m.g, orange1.1g043835m.g, orange1.1g044145m.g, orange1.1g044435m.g, orange1.1g044568m.g, orange1.1g044766m.g, orange1.1g044919m.g, orange1.1g044922m.g, orange1.1g044946m.g, orange1.1g044979m.g, orange1.1g045071m.g, orange1.1g045079m.g, orange1.1g045187m.g, orange1.1g045206m.g, orange1.1g045265m.g, orange1.1g045349m.g, orange1.1g045447m.g, orange1.1g045506m.g, orange1.1g045517m.g, orange1.1g045579m.g,
orange1.1g045691m.g, orange1.1g045794m.g, orange1.1g045867m.g, orange1.1g045965m.g, orange1.1g046142m.g, orange1.1g046175m.g, orange1.1g046273m.g, orange1.1g046322m.g, orange1.1g046576m.g, orange1.1g046644m.g, orange1.1g046705m.g, orange1.1g046761m.g, orange1.1g046780m.g, orange1.1g046919m.g, orange1.1g046924m.g, orange1.1g047135m.g, orange1.1g047198m.g, orange1.1g047287m.g, orange1.1g047404m.g, orange1.1g047457m.g, orange1.1g047670m.g, orange1.1g047727m.g, orange1.1g047745m.g, orange1.1g047754m.g, orange1.1g047989m.g,
orange1.1g048039m.g, orange1.1g048051m.g, orange1.1g048118m.g, orange1.1g048314m.g, orange1.1g048360m.g, orange1.1g048519m.g, orange1.1g048720m.g, orange1.1g048762m.g

Regulon: orange1.1g019057m.g targets
